Cofactor and Prosthetic Group Biosynthesis in Leptospira kmetyi serovar Malaysia str Bejo Iso9
Subsystem of EMBL GEMs Leptospira kmetyi serovar Malaysia str Bejo Iso9, a genome-scale metabolic model of Leptospira kmetyi serovar Malaysia str Bejo Iso9. It holds 123 reactions and 108 genes.
The model file names no subsystems; reactions are grouped by the subsystem or pathway that their identifiers have in BiGG, VMH, KEGG or MetaCyc, so a group may be only a fragment of its pathway.

- Chorismate + L-Glutamine → 4-amino-4-deoxychorismate + L-Glutamate in the cytosol. 4-amino-4-deoxychorismate synthase (EC 2.6.1.85), encoded by WP_040913122.1 or (WP_010573480.1 and WP_040913007.1).
- 4-amino-4-deoxychorismate → 4-Aminobenzoate + H+ + Pyruvate in the cytosol. 4-aminobenzoate synthase (EC 4.1.3.38), encoded by WP_010576032.1 or WP_040913122.1.
- 4-Aminobenzoate + 6-hydroxymethyl-dihydropterin pyrophosphate → Dihydropteroate + Diphosphate in the cytosol. Dihydropteroate synthase (EC 2.5.1.15), encoded by WP_010573096.1.
- ATP + Dihydropteroate + L-Glutamate → ADP + 7,8-Dihydrofolate + H+ + Phosphate in the cytosol. Dihydrofolate synthase (EC 6.3.2.17), encoded by WP_020986113.1.
- 7,8-Dihydrofolate + H+ + NADPH ⇌ NADP+ + 5,6,7,8-Tetrahydrofolate in the cytosol. Dihydrofolate reductase (EC 1.5.1.3), no gene assigned.
- Glyceraldehyde 3-phosphate + H+ + Pyruvate → CO2 + 1-deoxy-D-xylulose 5-phosphate in the cytosol. 1-deoxy-D-xylulose 5-phosphate synthase (EC 2.2.1.7), encoded by WP_020986400.1.
- 1-deoxy-D-xylulose 5-phosphate + H+ + NADPH → 2-C-methyl-D-erythritol 4-phosphate + NADP+ in the cytosol. 1-deoxy-D-xylulose reductoisomerase (EC 1.1.1.267), encoded by WP_010575387.1.
- 2-C-methyl-D-erythritol 4-phosphate + CTP + H+ → 4-(cytidine 5'-diphospho)-2-C-methyl-D-erythritol + Diphosphate in the cytosol. 2-C-methyl-D-erythritol 4-phosphate cytidylyltransferase (EC 2.7.7.60), encoded by WP_010573819.1.
- 4-(cytidine 5'-diphospho)-2-C-methyl-D-erythritol + ATP → 2-phospho-4-(cytidine 5'-diphospho)-2-C-methyl-D-erythritol + ADP + H+ in the cytosol. 4-(cytidine 5'-diphospho)-2-C-methyl-D-erythritol kinase (EC 2.7.1.148), encoded by WP_010573527.1.
- 2-phospho-4-(cytidine 5'-diphospho)-2-C-methyl-D-erythritol → 2-C-methyl-D-erythritol 2,4-cyclodiphosphate + CMP in the cytosol. 2-C-methyl-D-erythritol 2,4-cyclodiphosphate synthase (EC 4.6.1.12), encoded by WP_010573650.1.
- 2-C-methyl-D-erythritol 2,4-cyclodiphosphate + NADH → 1-hydroxy-2-methyl-2-(E)-butenyl 4-diphosphate + H2O + NAD+ in the cytosol. 2C-methyl-D-erythritol 2,4 cyclodiphosphate dehydratase, encoded by WP_010572758.1.
- H+ + 1-hydroxy-2-methyl-2-(E)-butenyl 4-diphosphate + NADH → Dimethylallyl diphosphate + H2O + NAD+ in the cytosol. 1-hydroxy-2-methyl-2-(E)-butenyl 4-diphosphate reductase (dmpp) (EC 1.17.1.2), encoded by WP_010574799.1 or WP_020986793.1.
- Dimethylallyl diphosphate + Isopentenyl diphosphate → Geranyl diphosphate + Diphosphate in the cytosol. Dimethylallyltranstransferase (EC 2.5.1.1), encoded by WP_010572830.1 or WP_020986217.1.
- Geranyl diphosphate + Isopentenyl diphosphate → Farnesyl diphosphate + Diphosphate in the cytosol. Geranyltranstransferase (EC 2.5.1.10), encoded by WP_010572830.1 or WP_020986217.1.
- Farnesyl diphosphate + H2O + Protoheme → Heme O + Diphosphate in the cytosol. Heme O synthase (EC 2.5.1.-), encoded by WP_010573316.1.
- Farnesyl diphosphate + 5 Isopentenyl diphosphate → All-trans-Octaprenyl diphosphate + 5 Diphosphate in the cytosol. Octaprenyl pyrophosphate synthase (EC 2.5.1.90), encoded by WP_020986217.1.
- 1,4-Dihydroxy-2-naphthoate + All-trans-Octaprenyl diphosphate → 2-Demethylmenaquinone 8 + CO2 + H+ + Diphosphate in the cytosol. 1,4-dihydroxy-2-naphthoate octaprenyltransferase, no gene assigned.
- 2-Demethylmenaquinone 8 + S-Adenosyl-L-methionine → S-Adenosyl-L-homocysteine + H+ + Menaquinone 8 in the cytosol. S-adenosylmethione:2-demethylmenaquinone methyltransferase, encoded by WP_010572434.1.
- 1,4-Dihydroxy-2-naphthoate + H+ + All-trans-Octaprenyl diphosphate → 2-Demethylmenaquinol 8 + CO2 + Diphosphate in the cytosol. 1,4-dihydroxy-2-naphthoate octaprenyltransferase (EC 2.5.1.74), encoded by WP_010574734.1 and WP_010574735.1.
- 2-Demethylmenaquinol 8 + S-Adenosyl-L-methionine → S-Adenosyl-L-homocysteine + H+ + Menaquinol 8 in the cytosol. S-adenosylmethione:2-demthylmenaquinole methyltransferase (menaquinone 8) (EC 2.1.1.163), encoded by WP_010572434.1 or WP_010575092.1.
- 4-Hydroxybenzoate + All-trans-Octaprenyl diphosphate → 3-Octaprenyl-4-hydroxybenzoate + Diphosphate in the cytosol. Hydroxybenzoate octaprenyltransferase (EC 2.5.1.39), encoded by WP_010574734.1.
- 3-Octaprenyl-4-hydroxybenzoate + H+ → 2-Octaprenylphenol + CO2 in the cytosol. Octaprenyl-hydroxybenzoate decarboxylase (EC 4.1.1.98), encoded by WP_010574653.1 or WP_010574735.1.
- 2-Octaprenylphenol + 0.5 O2 → 2-Octaprenyl-6-hydroxyphenol in the cytosol. 2-Octaprenylphenol hydroxylase, encoded by WP_040912821.1.
- Farnesyl diphosphate + 8 Isopentenyl diphosphate → 8 Diphosphate + Undecaprenyl diphosphate in the cytosol. Undecaprenyl diphosphate synthase (EC 2.5.1, 2.5.1.31, 2.5.1.), encoded by WP_010575389.1.
- H+ + 1-hydroxy-2-methyl-2-(E)-butenyl 4-diphosphate + NADH → H2O + Isopentenyl diphosphate + NAD+ in the cytosol. 1-hydroxy-2-methyl-2-(E)-butenyl 4-diphosphate reductase (ipdp) (EC 1.17.1.2), encoded by WP_010574799.1 or WP_020986793.1.
- 1-deoxy-D-xylulose 5-phosphate + NAD+ + O-Phospho-4-hydroxy-L-threonine → CO2 + H+ + 2 H2O + NADH + Pyridoxine 5'-phosphate + Phosphate in the cytosol. Pyridoxine 5'-phosphate synthase, encoded by WP_010575403.1 and WP_020986840.1.
- O2 + Pyridoxine 5'-phosphate → Hydrogen peroxide + Pyridoxal 5'-phosphate in the cytosol. Pyridoxine 5'-phosphate oxidase (EC 1.4.3.5), encoded by WP_010575345.1 or WP_020986468.1.
- D-Alanine + Pyridoxal 5'-phosphate → Pyridoxamine 5'-phosphate + Pyruvate in the cytosol. D-alanine transaminase, encoded by WP_010575556.1.
- H2O + Pyridoxamine 5'-phosphate → Phosphate + Pyridoxamine in the cytosol. Hypothetical enyme (EC 3.1.3.74), no gene assigned.
- H2O + O2 + Pyridoxamine 5'-phosphate → Hydrogen peroxide + Ammonium + Pyridoxal 5'-phosphate in the cytosol. Pyridoxamine 5'-phosphate oxidase (EC 1.4.3.5), encoded by WP_010575345.1 or WP_020986468.1.
- L-Alanine + Pyridoxal 5'-phosphate → Pyridoxamine 5'-phosphate + Pyruvate in the cytosol. Alanine transaminase, encoded by WP_010575556.1.
- H2O + Pyridoxal 5'-phosphate → Phosphate + Pyridoxal in the cytosol. Pyridoxal 5-phosphate phosphatase (EC 3.1.3.74), encoded by WP_040912728.1.
- ATP + Pyridoxal → ADP + H+ + Pyridoxal 5'-phosphate in the cytosol. Pyridoxal kinase (EC 2.7.1.35), no gene assigned.
- H2O + Pyridoxine 5'-phosphate → Phosphate + Pyridoxine in the cytosol. Pyridoxine 5-phosphate phosphatase (EC 3.1.3.74), encoded by WP_040912728.1.
- ATP + L-Cysteine + 1-deoxy-D-xylulose 5-phosphate + L-Tyrosine → 4-Methyl-5-(2-phosphoethyl)-thiazole + L-Alanine + AMP + CO2 + H+ + H2O + Diphosphate + 4-Hydroxy-benzyl alcohol in the cytosol. Thiazole phosphate synthesis, encoded by WP_010574068.1 or WP_010574277.1 or WP_010574986.1.
- 2-Methyl-4-amino-5-hydroxymethylpyrimidine diphosphate + 4-Methyl-5-(2-phosphoethyl)-thiazole + H+ → Diphosphate + Thiamin monophosphate in the cytosol. Thiamine-phosphate diphosphorylase (EC 2.5.1.3), encoded by WP_010573030.1 or WP_020985848.1.
- ATP + Thiamin monophosphate → ADP + Thiamine diphosphate in the cytosol. Thiamine-phosphate kinase (EC 2.7.4.16), encoded by WP_010574068.1.
- ATP + Dehydroglycine + 1-deoxy-D-xylulose 5-phosphate + H+ + IscS with bound sulfur + NADPH → 4-Methyl-5-(2-phosphoethyl)-thiazole + AMP + CO2 + 2 H2O + IscS sulfur acceptor protein + NADP+ + Diphosphate in the cytosol. Thiazole phosphate synthesis, no gene assigned.
- L-Cysteine + IscS sulfur acceptor protein → L-Alanine + IscS with bound sulfur in the cytosol. ISC Cysteine desulfuration, encoded by WP_010574701.1.
- [2Fe-1S] desulfurated iron-sulfur cluster + IscS with bound sulfur + IscU scaffold protein → 4 H+ + IscS sulfur acceptor protein + IscU with bound [2Fe-2S] cluster in the cytosol. ISC [2Fe-2S] regeneration, encoded by (WP_010573800.1 and WP_010574701.1) or (WP_010574701.1 and WP_010575425.1).
- FADH2 + 2 Fe2+ + 2 IscS with bound sulfur + IscU with bound [2Fe-2S] cluster → FAD + 6 H+ + 2 IscS sulfur acceptor protein + IscU with two bound [2Fe-2S] clusters in the cytosol. ISC [2Fe-2S] Synthesis II, encoded by WP_010573800.1 and WP_010574701.1.
- FADH2 + 2 H+ + IscU with two bound [2Fe-2S] clusters → FAD + IscU with bound [4Fe-4S] cluster in the cytosol. ISC [4Fe-4S] Reduction, encoded by WP_010575425.1 or (WP_010573800.1 and WP_010574701.1).
- 4 H+ + IscU with bound [4Fe-4S] cluster → [4Fe-4S] iron-sulfur cluster + IscU scaffold protein in the cytosol. ISC [4Fe-4S] Transfer, encoded by WP_010573800.1 and WP_010574701.1.
- [4Fe-4S] iron-sulfur cluster + 2 S-Adenosyl-L-methionine + H+ + NAD+ + Octanoate (protein bound) → [2Fe-2S] iron-sulfur cluster + 2 5'-Deoxyadenosine + 2 Fe2+ + Lipoate (protein bound) + 2 L-Methionine + NADH in the cytosol. Lipoate synthase, encoded by WP_020985939.1.
- [2Fe-2S] iron-sulfur cluster + S-Adenosyl-L-methionine + Dethiobiotin → [2Fe-1S] desulfurated iron-sulfur cluster + Biotin + 5'-Deoxyadenosine + H+ + L-Methionine in the cytosol. Biotin synthase, no gene assigned.
- [2Fe-1S] desulfurated iron-sulfur cluster + ATP + H2O + SufBCD scaffold complex + SufSE with bound sulfur → ADP + 5 H+ + Phosphate + SufBCD with bound [2Fe-2S] cluster + SufSE sulfur acceptor complex in the cytosol. SUF [2Fe-2S] regeneration, encoded by (WP_010573797.1 and WP_010574112.1 and WP_010575065.1 and WP_010575660.1 and WP_040913558.1) or (WP_010573797.1 and WP_010574112.1 and WP_010575660.1 and WP_020986590.1 and WP_040913558.1).
- 4 H+ + SufBCD with bound [2Fe-2S] cluster → [2Fe-2S] iron-sulfur cluster + SufBCD scaffold complex in the cytosol. SUF [2Fe-2S] Transfer, no gene assigned.
- L-Cysteine + SufSE sulfur acceptor complex → L-Alanine + SufSE with bound sulfur in the cytosol. SUF Cysteine desulfuration, encoded by (WP_010572420.1 and WP_010575660.1) or (WP_010575065.1 and WP_010575660.1) or (WP_010575660.1 and WP_020986590.1).
- Dethiobiotin + 2 Sulfur ⇌ Biotin + Hydrogen sulfide in the cytosol. Biotin synthase (EC 2.8.1.6), encoded by WP_010574882.1 or WP_010575356.1.
- 5'-Deoxyadenosine + H2O → 5'-deoxyribose + Adenine in the cytosol. 5'-deoxyadenosine nuclosidase, no gene assigned.
- Fe2+ + Protoporphyrin → 2 H+ + Protoheme in the cytosol. Ferrochelatase (EC 4.99.1.1), encoded by WP_020985369.1.
- Fe2+ + Sirohydrochlorin → 3 H+ + Siroheme in the cytosol. Sirohydrochlorin ferrochelatase (EC 4.99.1.4), encoded by WP_020986463.1 or WP_084492277.1.
- 4 H+ + IscU with bound [2Fe-2S] cluster → [2Fe-2S] iron-sulfur cluster + IscU scaffold protein in the cytosol. ISC [2Fe-2S] Transfer, encoded by WP_010573800.1 and WP_010574701.1.
- ATP + L-Cysteine + L-Glutamate → ADP + Gamma-L-Glutamyl-L-cysteine + H+ + Phosphate in the cytosol. Gamma-glutamylcysteine synthetase (EC 6.3.2.2), encoded by WP_010574913.1.
- ATP + Gamma-L-Glutamyl-L-cysteine + Glycine → ADP + Reduced glutathione + H+ + Phosphate in the cytosol. Glutathione synthetase (EC 6.3.2.3), no gene assigned.
- Oxidized glutathione + H+ + NADPH ⇌ 2 Reduced glutathione + NADP+ in the cytosol. Glutathione oxidoreductase (EC 1.8.1.7), encoded by WP_010574906.1.
- ATP + L-Glutamate + TRNA (Glu) → AMP + L-Glutamyl-tRNA(Glu) + Diphosphate in the cytosol. Glutamyl-tRNA synthetase (EC 6.1.1.24), encoded by WP_020986533.1.
- L-Glutamyl-tRNA(Glu) + H+ + NADPH → L-Glutamate 1-semialdehyde + NADP+ + TRNA (Glu) in the cytosol. Glutamyl-tRNA reductase (EC 1.2.1.70), encoded by WP_010572203.1.
- L-Glutamate 1-semialdehyde ⇌ 5-Amino-4-oxopentanoate in the cytosol. Glutamate-1-semialdehyde aminotransferase (EC 5.4.3.8), encoded by WP_010572204.1.
- 2 5-Amino-4-oxopentanoate → H+ + 2 H2O + Porphobilinogen in the cytosol. Porphobilinogen synthase (EC 4.2.1.24), encoded by WP_020985489.1.
- H2O + 4 Porphobilinogen → Hydroxymethylbilane + 4 Ammonium in the cytosol. Hydroxymethylbilane synthase (EC 4.3.1.8), encoded by WP_020985394.1.
- Hydroxymethylbilane → H2O + Uroporphyrinogen III in the cytosol. Uroporphyrinogen-III synthase (EC 4.2.1.75), no gene assigned.
- 2 S-Adenosyl-L-methionine + Uroporphyrinogen III → 2 S-Adenosyl-L-homocysteine + Dihydrosirohydrochlorin + H+ in the cytosol. Uroporphyrinogen methyltransferase (EC 2.1.1.107), encoded by WP_020986463.1 or WP_084492277.1.
- Dihydrosirohydrochlorin + NAD+ → H+ + NADH + Sirohydrochlorin in the cytosol. Sirohydrochlorin dehydrogenase (NAD) (EC 1.3.1.76), encoded by WP_020986463.1 or WP_084492277.1.
- 4 H+ + Uroporphyrinogen III → 4 CO2 + Coproporphyrinogen III in the cytosol. Uroporphyrinogen decarboxylase (uroporphyrinogen III) (EC 4.1.1.37), encoded by WP_010572207.1.
- Coproporphyrinogen III + 2 H+ + O2 → 2 CO2 + 2 H2O + Protoporphyrinogen IX in the cytosol. Coproporphyrinogen oxidase (O2 required) (EC 1.3.3.3), encoded by WP_010574512.1.
- 1.5 O2 + Protoporphyrinogen IX → 3 H2O + Protoporphyrin in the cytosol. Protoporphyrinogen oxidase (aerobic) (EC 1.3.3.4), encoded by WP_010572765.1.
- 2 S-Adenosyl-L-methionine + Coproporphyrinogen III → 2 CO2 + 2 5'-Deoxyadenosine + 2 L-Methionine + Protoporphyrinogen IX in the cytosol. Oxygen Independent coproporphyrinogen-III oxidase (EC 1.3.99.22), encoded by WP_010572208.1 or WP_010574512.1.
- L-Glutamate + 2-Oxo-3-hydroxy-4-phosphobutanoate ⇌ 2-Oxoglutarate + O-Phospho-4-hydroxy-L-threonine in the cytosol. O-Phospho-4-hydroxy-L-threonine:2-oxoglutarate aminotransferase (EC 2.6.1.52), encoded by WP_010573365.1.
- 5-amino-1-(5-phospho-D-ribosyl)imidazole + H2O → 4-Amino-2-methyl-5-phosphomethylpyrimidine + 2 Formate + 4 H+ in the cytosol. 4-amino-2-methyl-5-phosphomethylpyrimidine synthetase, encoded by WP_010573850.1.
- 4-Amino-2-methyl-5-phosphomethylpyrimidine + ATP → 2-Methyl-4-amino-5-hydroxymethylpyrimidine diphosphate + ADP in the cytosol. Phosphomethylpyrimidine kinase (EC 2.7.4.7), encoded by WP_010573030.1.
- 2-Methyl-4-amino-5-hydroxymethylpyrimidine diphosphate + H2O → 4-Amino-2-methyl-5-phosphomethylpyrimidine + H+ + Phosphate in the cytosol. 2-Methyl-4-amino-5-hydroxymethylpyrimidine diphosphatase, encoded by WP_040912728.1.
- 5-amino-1-(5-phospho-D-ribosyl)imidazole + H2O + NAD+ → 4-Amino-2-methyl-5-phosphomethylpyrimidine + 2 Formate + 3 H+ + NADH in the cytosol. 4-amino-2-methyl-5-phosphomethylpyrimidine synthetase, encoded by WP_010573850.1.
- L-Aspartate + H+ → Beta-Alanine + CO2 in the cytosol. Aspartate 1-decarboxylase (EC 4.1.1.15), encoded by WP_010575129.1.
- Beta-Alanine + ATP + (R)-Pantoate → AMP + H+ + (R)-Pantothenate + Diphosphate in the cytosol. Pantothenate synthase (EC 6.3.2.1), encoded by WP_020986242.1.
- ATP + (R)-Pantothenate → D-4'-Phosphopantothenate + ADP + H+ in the cytosol. Pantothenate kinase (EC 2.7.1.33), encoded by WP_010575955.1.
- D-4'-Phosphopantothenate + CTP + L-Cysteine → N-((R)-4-Phosphopantothenoyl)-L-cysteine + CMP + H+ + Diphosphate in the cytosol. Phosphopantothenate-cysteine ligase (EC 6.3.2.5), encoded by WP_010572809.1 or WP_010572810.1.
- N-((R)-4-Phosphopantothenoyl)-L-cysteine + H+ → CO2 + Pantetheine 4'-phosphate in the cytosol. Phosphopantothenoylcysteine decarboxylase (EC 4.1.1.36), encoded by WP_010572809.1 or WP_010572810.1.
- ATP + H+ + Pantetheine 4'-phosphate → Dephospho-CoA + Diphosphate in the cytosol. Pantetheine-phosphate adenylyltransferase (EC 2.7.7.3), encoded by WP_010573289.1.
- ATP + Dephospho-CoA → ADP + CoA + H+ in the cytosol. Dephospho-CoA kinase (EC 2.7.1.24), encoded by WP_010573828.1.
- L-Aspartate + O2 → H+ + Hydrogen peroxide + Iminoaspartate in the cytosol. L-aspartate oxidase (EC 1.4.3.16), no gene assigned.
- Dihydroxyacetone phosphate + Iminoaspartate → 2 H2O + Phosphate + Quinolinate in the cytosol. Quinolinate synthase (EC 2.5.1.72), encoded by WP_010573651.1.
- 2 H+ + 5-Phospho-alpha-D-ribose 1-diphosphate + Quinolinate → CO2 + Nicotinate D-ribonucleotide + Diphosphate in the cytosol. Nicotinate-nucleotide diphosphorylase (carboxylating) (EC 2.4.2.19), encoded by WP_010574186.1.
- ATP + Cobinamide + H+ ⇌ Adenosyl cobinamide + Inorganic triphosphate in the cytosol. Cobinamide adenyltransferase (EC 2.5.1.17), encoded by WP_010572477.1.
- ATP + Cob(I)alamin + H+ ⇌ Adenosylcobalamin + Inorganic triphosphate in the cytosol. Cob(I)alamin adenosyltransferase (EC 2.5.1.17), encoded by WP_010572477.1.
- ATP + Cobinamide + H2O → Adenosyl cobinamide + Phosphate + Diphosphate in the cytosol. Cobinamide adenyltransferase, encoded by WP_010572477.1.
- ATP + Cob(I)alamin + H2O → Adenosylcobalamin + Phosphate + Diphosphate in the cytosol. Cob(I)alamin adenosyltransferase (EC 2.5.1.17), encoded by WP_010572477.1.
- Chorismate → 4-Hydroxybenzoate + Pyruvate in the cytosol. Chorismate pyruvate lyase (EC 4.1.3.40), encoded by WP_010573879.1.
- D-Ribulose 5-phosphate → 3,4-dihydroxy-2-butanone 4-phosphate + Formate + H+ in the cytosol. 3,4-Dihydroxy-2-butanone-4-phosphate synthase (EC 4.1.99.12), encoded by WP_010575347.1.
- 4-(1-D-Ribitylamino)-5-aminouracil + 3,4-dihydroxy-2-butanone 4-phosphate → 6,7-Dimethyl-8-(1-D-ribityl)lumazine + 2 H2O + Phosphate in the cytosol. Riboflavin synthase (EC 2.5.1.78), encoded by WP_010575752.1.
- 2 6,7-Dimethyl-8-(1-D-ribityl)lumazine → 4-(1-D-Ribitylamino)-5-aminouracil + Riboflavin in the cytosol. Riboflavin synthase (EC 2.5.1.9), encoded by WP_010575348.1 or WP_010575752.1.
- ATP + Riboflavin → ADP + FMN + H+ in the cytosol. Riboflavin kinase (EC 2.7.1.26), encoded by WP_010573703.1.
- ATP + FMN + H+ → FAD + Diphosphate in the cytosol. FMN adenylyltransferase (EC 2.7.7.2), encoded by WP_010573703.1.
- FMN + H+ + NADH → Reduced FMN + NAD+ in the cytosol. FMN reductase (EC 1.5.1.42), encoded by WP_010572835.1.
- D-Erythrose 4-phosphate + H2O + NAD+ ⇌ 4-Phospho-D-erythronate + 2 H+ + NADH in the cytosol. Erythrose 4-phosphate dehydrogenase (EC 1.2.1.72), encoded by WP_010575141.1.
- 4-Phospho-D-erythronate + NAD+ ⇌ H+ + NADH + 2-Oxo-3-hydroxy-4-phosphobutanoate in the cytosol. Erythronate 4-phosphate (4per) dehydrogenase (EC 1.1.1.290), encoded by WP_020986114.1.
- FAD + H+ + NADH → FADH2 + NAD+ in the cytosol. FAD reductase (EC 1.5.1.45), encoded by WP_010575798.1.
- ATP + GDP → AMP + H+ + Guanosine 3',5'-bis(diphosphate) in the cytosol. GDP diphosphokinase (EC 2.7.6.5), encoded by WP_020986856.1.
- H2O + Guanosine 3',5'-bis(diphosphate) → GDP + Diphosphate in the cytosol. Guanosine-3',5'-bis(diphosphate) 3'-diphosphatase (EC 3.1.7.2), encoded by WP_010572890.1.
- Reduced glutathione + H2O → Cys-Gly + L-Glutamate in the periplasm. Glutathione hydralase (periplasmic) (EC 3.4.19, 3.4.19.13), encoded by WP_010574914.1.
- GTP + H2O → 2-Amino-4-hydroxy-6-(erythro-1,2,3-trihydroxypropyl)dihydropteridine triphosphate + Formate + H+ in the cytosol. GTP cyclohydrolase I (EC 3.5.4.16), encoded by WP_010573217.1 or WP_010574933.1.
- 2-Amino-4-hydroxy-6-(erythro-1,2,3-trihydroxypropyl)dihydropteridine triphosphate + H2O → Dihydroneopterin monophosphate + H+ + Diphosphate in the cytosol. Dihydroneopterin triphosphate pyrophosphatase (EC 3.6.1.67), encoded by WP_010572721.1 or WP_010574622.1 or WP_020985716.1 or WP_020986723.1.
- Dihydroneopterin monophosphate + H2O → Dihydroneopterin + Phosphate in the cytosol. Dihydroneopterin monophosphate dephosphorylase (EC 3.6.1.-), encoded by WP_010572721.1 or WP_010574622.1 or WP_020985716.1.
- Dihydroneopterin ⇌ 6-hydroxymethyl dihydropterin + Glycolaldehyde in the cytosol. Dihydroneopterin aldolase reversible (EC 4.1.2.25), encoded by WP_010574686.1.
- 6-hydroxymethyl dihydropterin + ATP → 6-hydroxymethyl-dihydropterin pyrophosphate + AMP + H+ in the cytosol. 6-hydroxymethyl-dihydropterin pyrophosphokinase (EC 2.7.6.3), no gene assigned.
- GTP + 3 H2O → 2,5-Diamino-6-(ribosylamino)-4-(3H)-pyrimidinone 5'-phosphate + Formate + 2 H+ + Diphosphate in the cytosol. GTP cyclohydrolase II (25drapp) (EC 3.5.4.25), encoded by WP_010575347.1.
- 2,5-Diamino-6-(ribosylamino)-4-(3H)-pyrimidinone 5'-phosphate + H+ + H2O → 5-Amino-6-(5'-phosphoribosylamino)uracil + Ammonium in the cytosol. Diaminohydroxyphosphoribosylaminopryrimidine deaminase (25drapp) (EC 3.5.4.26), encoded by WP_010575349.1.
- 5-Amino-6-(5'-phosphoribosylamino)uracil + H+ + NADPH → 5-Amino-6-(5'-phosphoribitylamino)uracil + NADP+ in the cytosol. 5-amino-6-(5-phosphoribosylamino)uracil reductase (EC 1.1.1.193), encoded by WP_010572858.1 or WP_010575349.1.
- 5-Amino-6-(5'-phosphoribitylamino)uracil + H2O → 4-(1-D-Ribitylamino)-5-aminouracil + Phosphate in the cytosol. Pyrimidine phosphatase (EC 3.1.3.-), no gene assigned.
- ATP + GTP → AMP + Guanosine 3'-diphosphate 5'-triphosphate + H+ in the cytosol. GTP diphosphokinase (EC 2.7.6.5), encoded by WP_020986856.1.
- Guanosine 3'-diphosphate 5'-triphosphate + H2O → GTP + Diphosphate in the cytosol. Guanosine 3'-diphosphate 5'-triphosphate 3'-diphosphatase (EC 3.1.7.2), encoded by WP_010572890.1.
- 4-Amino-5-hydroxymethyl-2-methylpyrimidine + ATP → 4-Amino-2-methyl-5-phosphomethylpyrimidine + ADP + H+ in the cytosol. Hydroxymethylpyrimidine kinase (ATP) (EC 2.7.1.49), encoded by WP_010573030.1.
- H+ + Octanoyl-ACP (n-C8:0ACP) → Acyl carrier protein + Octanoate (protein bound) in the cytosol. Lipoyl(octanoyl) transferase, encoded by WP_010575127.1.
- 3-Methyl-2-oxobutanoate + H2O + 5,10-Methylenetetrahydrofolate → 2-Dehydropantoate + 5,6,7,8-Tetrahydrofolate in the cytosol. 3-methyl-2-oxobutanoate hydroxymethyltransferase (EC 2.1.2.11), encoded by WP_020985687.1.
- 2-Dehydropantoate + H+ + NADPH → NADP+ + (R)-Pantoate in the cytosol. 2-dehydropantoate 2-reductase (EC 1.1.1.169), encoded by WP_010573233.1 or WP_010574851.1 or WP_020986311.1.
- H2O + NAD+ → AMP + 2 H+ + NMN in the cytosol. NAD diphosphatase (EC 3.6.1.9), encoded by WP_010572941.1 or WP_010573546.1.
- ATP + H+ + NMN → NAD+ + Diphosphate in the cytosol. Nicotinamide-nucleotide adenylyltransferase (EC 2.7.7.18), encoded by WP_020986159.1.
- H2O + NAD+ → ADPribose + H+ + Nicotinamide in the cytosol. NAD nucleosidase (EC 3.5.1.-), no gene assigned.
- H2O + Nicotinamide → Nicotinate + Ammonium in the cytosol. Nicotinamidase (EC 3.5.1.19), encoded by WP_020985615.1.
- ATP + Deamino-NAD+ + Ammonium → AMP + H+ + NAD+ + Diphosphate in the cytosol. NAD synthase (nh3) (EC 6.3.1.5), encoded by WP_020986328.1.
- H2O + NMN → Phosphate + N Ribosylnicotinamide C11H15N2O5 in the extracellular space. Nmn hydrolysis (EC 3.1.3.5), encoded by WP_010573251.1 or WP_010573383.1.
- ATP + N Ribosylnicotinamide C11H15N2O5 → ADP + H+ + NMN in the cytosol. Ribosylnicotinamide kinase (EC 2.7.1.22), encoded by WP_040913088.1.
- S-Adenosyl-L-methionine + NADPH + L-Tyrosine → P-Cresol + 5'-Deoxyadenosine + Dehydroglycine + H+ + L-Methionine + NADP+ in the cytosol. Tyrosine lyase (EC 4.1.99.19), encoded by WP_010574277.1.

Genes: WP_040912728.1, WP_010576032.1, WP_040913122.1, WP_010573480.1, WP_040913007.1, WP_010575556.1, WP_010572434.1, WP_010575092.1, WP_010573850.1, WP_010572858.1, WP_010575349.1, WP_010575129.1, WP_010574882.1, WP_010575356.1, WP_010572477.1, WP_010573527.1, WP_010573879.1, WP_010574512.1, WP_010572208.1, WP_010575347.1, WP_020986113.1, WP_010574734.1, WP_010574735.1, WP_010574686.1, WP_010573096.1, WP_010572830.1, WP_020986217.1, WP_010574799.1, WP_020986793.1, WP_010572721.1, WP_010574622.1, WP_020985716.1, WP_020986723.1, WP_010573828.1, WP_010573233.1, WP_010574851.1, WP_020986311.1, WP_010575387.1, WP_020986400.1, WP_010575141.1, WP_010575798.1, WP_020985369.1, WP_010573703.1, WP_010572835.1, WP_010572204.1, WP_020986856.1, WP_010572890.1, WP_010574913.1, WP_010572203.1, WP_020986533.1, WP_010574906.1, WP_010574914.1, WP_010573217.1, WP_010574933.1, WP_010573316.1, WP_020985394.1, WP_010573030.1, WP_010573800.1, WP_010574701.1, WP_010575425.1, WP_010575127.1, WP_020985939.1, WP_010572758.1, WP_010573650.1, WP_010573819.1, WP_020985687.1, WP_010572941.1, WP_010573546.1, WP_020986328.1, WP_020986159.1, WP_010573251.1, WP_010573383.1, WP_020985615.1, WP_010574186.1, WP_010573365.1, WP_010574653.1, WP_040912821.1, WP_020986242.1, WP_010575345.1, WP_020986468.1, WP_010575403.1, WP_020986840.1, WP_020986114.1, WP_010575955.1, WP_020985489.1, WP_010572809.1, WP_010572810.1, WP_010572765.1, WP_010573289.1, WP_010573651.1, WP_010575752.1, WP_010575348.1, WP_040913088.1, WP_010573797.1, WP_010574112.1, WP_010575065.1, WP_010575660.1, WP_040913558.1, WP_020986590.1, WP_010572420.1, WP_020986463.1, WP_084492277.1, WP_010574068.1, WP_010574277.1, WP_010574986.1, WP_020985848.1, WP_010575389.1, WP_010572207.1